MapMan bin: Enzyme classification > EC_3 hydrolases
Species: Dioscorea dumetorum
Database: MapMan bin assignment (PLAZA 5.0)
Identifier: 50.3
Parent bin: Enzyme classification
Child terms with annotated genes: Enzyme classification > EC_3 hydrolases > EC_3.1 hydrolase acting on ester bond (42); Enzyme classification > EC_3 hydrolases > EC_3.2 glycosylase (338); Enzyme classification > EC_3 hydrolases > EC_3.4 hydrolase acting on peptide bond (peptidase) (14); Enzyme classification > EC_3 hydrolases > EC_3.5 hydrolase acting on carbon-nitrogen bond, other than peptide bond (4); Enzyme classification > EC_3 hydrolases > EC_3.6 hydrolase acting on acid anhydride (33)

Enzyme classification > EC_3 hydrolases > EC_3.1 hydrolase acting on ester bond (42):
- DDU407G0496
- DDU469G0137
- DDU388G0011
- DDU879G0112
- DDU206G0005
- DDU102G0250
- DDU204G0001
- DDU182G0014
- DDU228G0012
- DDU017G0011
- DDU407G0475
- DDU272G0369
- DDU879G0283
- DDU773G0014
- DDU521G0455
- DDU481G0013
- DDU276G0003
- DDU274G0160
- DDU314G0490
- DDU748G0035
- DDU556G0100
- DDU749G0004
- DDU486G0006
- DDU016G0002
- DDU619G0007
- DDU874G0001
- DDU801G0460
- DDU556G1425
- DDU240G0015
- DDU434G0001
- DDU524G0580
- DDU284G0012
- DDU256G0049
- DDU773G0001
- DDU407G0088
- DDU556G0012
- DDU440G0212
- DDU556G0770
- DDU590G0011
- DDU524G0204
- DDU002G0593
- DDU407G0447

Enzyme classification > EC_3 hydrolases > EC_3.2 glycosylase (338):
DDU002G0095, DDU002G0135, DDU002G0156, DDU002G0487, DDU002G0563, DDU002G0614, DDU004G0030, DDU005G0006, DDU009G0015, DDU009G0019, DDU009G0091, DDU011G0013, DDU014G0023, DDU015G0001, DDU022G0009, DDU027G0088, DDU027G0099, DDU029G0086, DDU029G0189, DDU032G0023, DDU036G0010, DDU037G0007, DDU047G0041, DDU049G0153, DDU049G0197,
DDU049G0292, DDU049G0329, DDU049G0412, DDU049G0552, DDU049G0587, DDU051G0029, DDU051G0030, DDU059G0217, DDU059G0223, DDU059G0239, DDU059G0266, DDU059G0343, DDU063G0013, DDU096G0004, DDU097G0006, DDU115G0009, DDU122G0013, DDU126G0006, DDU126G0008, DDU132G0013, DDU136G0010, DDU139G0001, DDU150G0003, DDU151G0012, DDU153G0011,
DDU157G0015, DDU161G0003, DDU163G0002, DDU171G0088, DDU177G0005, DDU180G0020, DDU185G0020, DDU202G0015, DDU205G0020, DDU205G0026, DDU205G0056, DDU214G0011, DDU218G0017, DDU219G0012, DDU230G0001, DDU233G0002, DDU241G0005, DDU250G0011, DDU251G0010, DDU256G0015, DDU256G0131, DDU256G0146, DDU256G0150, DDU256G0262, DDU256G0619,
DDU256G0685, DDU256G0740, DDU256G0754, DDU264G0002, DDU269G0011, DDU269G0019, DDU271G0006, DDU272G0055, DDU272G0230, DDU272G0295, DDU273G0084, DDU273G0195, DDU273G0273, DDU273G0288, DDU273G0421, DDU273G0434, DDU273G0439, DDU274G0059, DDU274G0108, DDU274G0179, DDU274G0181, DDU274G0293, DDU274G0339, DDU274G0588, DDU274G0615,
DDU284G0002, DDU285G0006, DDU301G0001, DDU303G0010, DDU307G0006, DDU308G0008, DDU308G0037, DDU314G0188, DDU314G0209, DDU314G0251, DDU314G0264, DDU314G0314, DDU314G0404, DDU314G0485, DDU316G0002, DDU327G0009, DDU329G0004, DDU367G0047, DDU376G0006, DDU381G0002, DDU407G0012, DDU407G0017, DDU407G0103, DDU407G0309, DDU407G0478,
DDU407G0537, DDU407G0672, DDU407G0744, DDU421G0010, DDU421G0014, DDU421G0030, DDU421G0071, DDU421G0130, DDU423G0001, DDU424G0041, DDU430G0046, DDU430G0076, DDU439G0031, DDU440G0179, DDU441G0021, DDU444G0046, DDU444G0065, DDU444G0070, DDU444G0100, DDU444G0177, DDU444G0197, DDU444G0202, DDU445G0056, DDU445G0117, DDU445G0164,
DDU454G0007, DDU456G0003, DDU456G0016, DDU460G0007, DDU460G0010, DDU463G0005, DDU465G0002, DDU469G0134, DDU470G0003, DDU470G0011, DDU473G0010, DDU473G0248, DDU474G0011, DDU475G0004, DDU477G0068, DDU477G0069, DDU477G0182, DDU479G0012, DDU479G0035, DDU479G0191, DDU479G0293, DDU480G0011, DDU482G0019, DDU482G0055, DDU486G0060,
DDU486G0095, DDU499G0007, DDU500G0187, DDU500G0214, DDU500G0215, DDU501G0012, DDU506G0021, DDU506G0068, DDU506G0083, DDU506G0245, DDU506G0361, DDU509G0050, DDU509G0082, DDU512G0026, DDU512G0043, DDU512G0176, DDU518G0059, DDU521G0057, DDU521G0263, DDU523G0005, DDU524G0008, DDU524G0224, DDU524G0255, DDU524G0320, DDU524G0537,
DDU525G0015, DDU526G0134, DDU529G0002, DDU538G0005, DDU539G0034, DDU550G0050, DDU550G0141, DDU550G0304, DDU550G0384, DDU550G0489, DDU550G0499, DDU550G0532, DDU550G0542, DDU550G0669, DDU550G0782, DDU550G0932, DDU556G0091, DDU556G0221, DDU556G0235, DDU556G0329, DDU556G0428, DDU556G0716, DDU556G0981, DDU556G1016, DDU556G1316,
DDU564G0008, DDU565G0007, DDU565G0064, DDU565G0115, DDU565G0228, DDU565G0233, DDU570G0001, DDU591G0001, DDU599G0016, DDU602G0005, DDU613G0045, DDU613G0104, DDU613G0349, DDU613G0436, DDU613G0508, DDU613G0569, DDU613G0702, DDU613G0740, DDU613G0768, DDU613G0782, DDU615G0005, DDU618G0010, DDU622G0005, DDU625G0005, DDU625G0017,
DDU634G0011, DDU637G0061, DDU637G0065, DDU643G0100, DDU657G0019, DDU675G0003, DDU678G0005, DDU681G0113, DDU681G0190, DDU681G0199, DDU681G0275, DDU684G0019, DDU687G0020, DDU689G0065, DDU689G0348, DDU692G0010, DDU693G0026, DDU693G0150, DDU693G0151, DDU693G0192, DDU693G0200, DDU693G0251, DDU693G0340, DDU693G0388, DDU693G0507,
DDU693G0679, DDU693G0750, DDU693G0825, DDU707G0028, DDU711G0004, DDU725G0001, DDU725G0004, DDU739G0005, DDU739G0095, DDU739G0292, DDU739G0352, DDU739G0373, DDU739G0389, DDU739G0409, DDU739G0424, DDU739G0453, DDU739G0495, DDU739G0529, DDU743G0024, DDU753G0019, DDU757G0007, DDU766G0010, DDU771G0001, DDU775G0015, DDU775G0054,
DDU775G0115, DDU775G0143, DDU775G0283, DDU789G0009, DDU797G0006, DDU799G0011, DDU800G0028, DDU801G0183, DDU801G0205, DDU801G0262, DDU803G0005, DDU805G0001, DDU810G0001, DDU810G0010, DDU826G0019, DDU835G0001, DDU844G0004, DDU854G0004, DDU857G0015, DDU864G0004, DDU866G0016, DDU869G0006, DDU877G0001, DDU879G0014, DDU879G0122,
DDU879G0186, DDU879G0233, DDU879G0317, DDU879G0364, DDU879G0412, DDU879G0482, DDU888G0054, DDU888G0124, DDU898G0003, DDU909G0005, DDU914G0156, DDU914G0266, DDU915G0003

Enzyme classification > EC_3 hydrolases > EC_3.4 hydrolase acting on peptide bond (peptidase) (14):
DDU585G0002 DDU801G0150 DDU772G0005 DDU693G0873 DDU273G0144 DDU565G0278 DDU456G0002 DDU002G0632 DDU421G0118 DDU911G0015 DDU273G0002 DDU556G0783 DDU258G0017 DDU643G0093

Enzyme classification > EC_3 hydrolases > EC_3.5 hydrolase acting on carbon-nitrogen bond, other than peptide bond (4):
- DDU550G0771
- DDU112G0006
- DDU565G0306
- DDU599G0005

Enzyme classification > EC_3 hydrolases > EC_3.6 hydrolase acting on acid anhydride (33):
- DDU002G0166
- DDU049G0182
- DDU049G0415
- DDU049G0559
- DDU059G0284
- DDU190G0017
- DDU202G0009
- DDU230G0019
- DDU235G0003
- DDU256G0399
- DDU256G0725
- DDU272G0285
- DDU282G0009
- DDU282G0021
- DDU314G0059
- DDU330G0032
- DDU344G0010
- DDU407G0151
- DDU460G0008
- DDU477G0232
- DDU491G0007
- DDU521G0211
- DDU550G0105
- DDU556G0072
- DDU556G0141
- DDU587G0005
- DDU642G0012
- DDU689G0492
- DDU719G0011
- DDU739G0133
- DDU739G0626
- DDU861G0006
- DDU879G0094
